Target: Psmb4
Organism: Rattus norvegicus (translated from human by orthology)
Identifier: G3V8U9

Regulation collected from pathway and interaction resources:
1. Plk1 acts on Psmb4 [HPRD, PhosphoPoint, SPIKE; PMID 11205743, 16189514]
2. Signalling regulators without a cited paper, each inhibits Psmb4: Snca [Wang]
3. Yy1 induces transcription of Psmb4 [ENCODE-proximal, ORegAnno, DoRothEA confidence D; PMID 22951020]
4. Binding partners, no direction known: A0A023IKC9 [HINT, Macrophage, Wang; PMID 29167449, 31283222, 33961781, 34045234, 34228444, 9419215]; A0A8I5ZNE7 [HINT, Macrophage, Wang; PMID 33961781, 35271311, 15653075, 9620878, 9741626]; A0A8I6ADL0 [Macrophage, Wang; PMID 15653075, 9620878, 9741626]; A6JUD4 [Macrophage, Wang; PMID 15653075, 9620878, 9741626]; A6JWF9 [Macrophage, Wang; PMID 15653075, 9620878, 9741626]; A6K5A1 [Macrophage, Wang; PMID 15653075, 9620878, 9741626]; A6KDZ6 [HINT, Macrophage, Wang; PMID 27342858, 33961781, 15653075, 9620878, 9741626]; Pomp [HINT, IntAct, Lit-BM-17, SPIKE, Wang; PMID 17948026, 33961781, 17189198, 26186194]; Prpf19 [HINT, Lit-BM-17; PMID 15660529, 35271311]; Psma1 [HINT, Macrophage, SPIKE, Wang; PMID 25599644, 26133119, 27342858, 27428775, 27493187, 27791164, 28292943, 28541292, 29167449, 29568061, 29636472, 30479383, 31283222, 31292253, 31473102, 32134919, 32783951, 33961781, 34045234, 34228444, 34548400, 34702852, 34711951, 35264557, 35477760, 35858375, 38097652, 38600324, 9419215, 16713569]; Psma2 [HINT, Macrophage, SPIKE, Wang; PMID 12376572, 15887188, 33961781, 35271311, 9419215, 17145710]; Psma3 [HINT, IntAct, Macrophage, SPIKE, Wang; PMID 25599644, 26133119, 27342858, 27428775, 27493187, 27791164, 28292943, 28541292, 29167449, 29636472, 30479383, 31283222, 31292253, 31473102, 32134919, 32783951, 33961781, 34045234, 34228444, 34548400, 34702852, 34711951, 35264557, 35477760, 35858375, 38097652, 38600324, 25416956, 9419215, 16713569]; Psma4 [HINT, Macrophage, Wang; PMID 33961781, 35271311, 9419215]; Psma5 [HINT, Macrophage, Wang; PMID 33961781, 35271311, 9419215]; Psma7 [HINT, Macrophage, Wang; PMID 17948026, 33961781, 35271311, 9419215]; Psmb1 [HINT, HuRI, IntAct, Macrophage, Wang; PMID 25599644, 26133119, 27342858, 27428775, 27493187, 27791164, 28292943, 28541292, 29167449, 29636472, 30479383, 31283222, 31292253, 31473102, 32134919, 32783951, 33961781, 34045234, 34228444, 34548400, 34702852, 34711951, 35264557, 35271311, 35477760, 35858375, 38097652, 38600324, 32296183, 9419215]; Psmb2 [HINT, Macrophage, Wang; PMID 33961781, 35271311, 35858375, 9419215]; Psmb3 [HINT, Lit-BM-17, Macrophage, Wang; PMID 17948026, 33961781, 26186194, 9419215]; Psmb5 [HINT, IntAct, Lit-BM-17, Macrophage, SPIKE, Wang; PMID 17948026, 25599644, 33961781, 38600324, 26186194, 9419215]; Psmb6 [HINT, Macrophage, Wang; PMID 25599644, 26133119, 27342858, 27428775, 27493187, 27791164, 28292943, 28541292, 29636472, 30479383, 31292253, 31473102, 32134919, 32783951, 33961781, 34548400, 34702852, 34711951, 35264557, 35477760, 35858375, 38097652, 38600324, 9419215]; Psmb6l1 [HINT, Macrophage, Wang; PMID 25599644, 26133119, 27342858, 27428775, 27493187, 27791164, 28292943, 28541292, 29636472, 30479383, 31292253, 31473102, 32134919, 32783951, 33961781, 34548400, 34702852, 34711951, 35264557, 35477760, 35858375, 38097652, 38600324, 9419215]; Psmb7 [HINT, IntAct, Lit-BM-17, Macrophage, SPIKE, Wang; PMID 17948026, 25599644, 26133119, 27342858, 27428775, 27493187, 27791164, 28541292, 29636472, 30479383, 31292253, 31473102, 32134919, 32783951, 33961781, 34548400, 34702852, 35477760, 35858375, 38097652, 38600324, 26186194, 9419215]; Psmb8 [HINT, Macrophage, Wang; PMID 17948026, 33961781, 9419215]; Psmc1 [Macrophage, Wang; PMID 15653075, 9620878, 9741626]; Psmc3 [Macrophage, Wang; PMID 15653075, 9620878, 9741626]; Psmc4 [Macrophage, Wang; PMID 15653075, 9620878, 9741626]; Psmc5 [Macrophage, Wang; PMID 15653075, 9620878, 9741626]; Psmd11 [Macrophage, Wang; PMID 15653075, 9620878, 9741626]; Psmd13 [Macrophage, Wang; PMID 15653075, 9620878, 9741626]; Psmd2 [HINT, Macrophage, Wang; PMID 28539385, 35271311, 15653075, 9620878, 9741626]
5. Binding partners, no direction known: Psmd4 [Macrophage, Wang; PMID 15653075, 9620878, 9741626]; Psmd6 [Macrophage, Wang; PMID 15653075, 9620878, 9741626]; Psmd7 [Macrophage, Wang; PMID 15653075, 9620878, 9741626]; Psmd8 [Macrophage, Wang; PMID 15653075, 9620878, 9741626]; Psme1 [HINT, Macrophage, Wang; PMID 33961781, 35271311, 15653075]; Psme2 [Macrophage, Wang; PMID 15653075]; Psme4 [HINT, Wang; PMID 33961781, 35271311]; Smad1 [BioGRID, HINT, HPRD, HuRI, IntAct, Lit-BM-17, SPIKE; PMID 11438941, 11571290, 12097147, 15231748, 32296183, 16189514]; Uchl5 [HINT, Wang; PMID 18922472, 19490896, 35271311]